Aromatic Compounds Degradation, B Ketoadipate pathway in Bacillus anthracis str Sterne
Subsystem of EMBL GEMs Bacillus anthracis str Sterne, a genome-scale metabolic model of Bacillus anthracis str Sterne. It holds 6 reactions and 1 gene.
The model file names no subsystems; reactions are grouped by the subsystem or pathway that their identifiers have in BiGG, VMH, KEGG or MetaCyc, so a group may be only a fragment of its pathway.

1. 4 hydroxybenzoate NADPHoxygen oxidoreductase  3 hydroxylating (4HBHYOX), EC 1.14.13.33
   4-Hydroxybenzoate + H+ + NADPH + O2 -> H2O + NADP+ + 3,4-Dihydroxybenzoate  (cytosol)

2. Protocatechuate 3 4 dioxygenase (PCADYOX), EC 1.13.11.3
   O2 + 3,4-Dihydroxybenzoate -> 2 H+ + Cis,cis-Butadiene-1,2,4-tricarboxylate  (cytosol)

3. MUCCY kt (MUCCY_kt), EC 5.5.1.2
   H+ + Cis,cis-Butadiene-1,2,4-tricarboxylate -> 4-Carboxymuconolactone  (cytosol)

4. 4CMLCL kt (4CMLCL_kt), EC 4.1.1.44
   H+ + 4-Carboxymuconolactone -> CO2 + 5-Oxo-4,5-dihydrofuran-2-acetate  (cytosol)

5. 3-oxoadipate enol-lactone hydrolase (OXOAEL), EC 3.1.1.24
   H2O + 5-Oxo-4,5-dihydrofuran-2-acetate -> H+ + 3-Oxoadipate  (cytosol)
   Genes: YP_028513.1

6. 3-oxoadipate CoA-transferase (3OADPCOAT), EC 2.8.3.6
   Succinyl-CoA + 3-Oxoadipate -> 3-Oxoadipyl-CoA + Succinate  (cytosol)